GMP biosynthesis in Mycobacterium liflandii 128FXT

Class: Purine metabolism. Proteins placed by automatic annotation (unreviewed entries).

Sub-pathway: GMP from XMP (L-Gln route)
Step 1 of 1: GMP synthase (glutamine-hydrolyzing) (EC 6.3.5.2). Genes: guaA (MULP_01290, L7V532)
  XMP + L-glutamine + ATP + H2O = GMP + L-glutamate + AMP + diphosphate + 2 H(+) [RHEA:11680]
